# Integrated stress response (ISR) signaling pathway - Herbaspirillum sp. meg3
KEGG pathway hee04156
Organism: Herbaspirillum sp. meg3 (Prokaryotes > Bacteria > Betaproteobacteria > Herbaspirillum)
The steps and any description are KEGG's general ones. This genome's genes are matched to them by orthology.
Class: Cellular Processes > Cell growth and death

[Genes]
- hmeg3_07580: molecular chaperone HtpG [K04079]
- hmeg3_10405: tRNA-Met [K14230]
- hmeg3_14305: tRNA-Met [K14230]
- hmeg3_19480: tRNA-Met [K14230]
- hmeg3_19785: tRNA-Met [K14230]
- hmeg3_20385: molecular chaperone DnaK [K04043]
- groL (hmeg3_05825): chaperonin GroEL [K04077; EC 5.6.1.7]
- hmeg3_07380: gamma-glutamylcyclotransferase [K07232; EC 4.3.2.7]
